# Histidine metabolism - Lottia gigantea (owl limpet)
KEGG pathway lgi00340
Organism: Lottia gigantea (owl limpet) (Eukaryotes > Animals > other Protostomes > Mollusks)
Derived from the reference map by orthology, which does not show that the pathway is active here.
Class: Metabolism > Amino acid metabolism

## Histidine degradation, histidine => N-formiminoglutamate => glutamate (module M00045, complete in this genome)
1) L-Histidine => Urocanate. L-Histidine <=> Urocanate + Ammonia (R01168, EC 4.3.1.3). Catalysed by histidine ammonia-lyase: LOTGIDRAFT_209547.
2) Urocanate => 4-Imidazolone-5-propanoate. 4-Imidazolone-5-propanoate <=> Urocanate + H2O (R02914, EC 4.2.1.49). Catalysed by urocanate hydratase: LOTGIDRAFT_222456.
3) 4-Imidazolone-5-propanoate => N-Formimino-L-glutamate. 4-Imidazolone-5-propanoate + H2O <=> N-Formimino-L-glutamate (R02288, EC 3.5.2.7). Catalysed by imidazolonepropionase: LOTGIDRAFT_206771.
4) N-Formimino-L-glutamate => N-Formyl-L-glutamate. Reaction R02286. No gene is listed for this step.
5) N-Formyl-L-glutamate => L-Glutamate. Reaction R00525. No gene is listed for this step.
  Alternative to steps 4-5: N-Formimino-L-glutamate <=> L-Glutamate. 5-Formiminotetrahydrofolate + L-Glutamate <=> Tetrahydrofolate + N-Formimino-L-glutamate (R02287, EC 2.1.2.5). Catalysed by glutamate formiminotransferase / formiminotetrahydrofolate cyclodeaminase: LOTGIDRAFT_139083.

## Further reactions
  S-(Hercyn-2-yl)-L-cysteine S-oxide => Ergothioneine. S-(Hercyn-2-yl)-L-cysteine S-oxide + Reduced acceptor <=> Ergothioneine + Pyruvate + Ammonia + Acceptor (R11023, EC 4.4.1.36). Catalysed by hercynylcysteine S-oxide lyase: LOTGIDRAFT_139590, LOTGIDRAFT_176332, LOTGIDRAFT_200298.
  Imidazole-4-acetaldehyde => Imidazole-4-acetate. Imidazole-4-acetaldehyde + NAD+ + H2O <=> Imidazole-4-acetate + NADH + H+ (R04065, EC 1.2.1.3). Catalysed by aldehyde dehydrogenase (NAD+): LOTGIDRAFT_177987, LOTGIDRAFT_216152; aldehyde dehydrogenase family 9 member A1: LOTGIDRAFT_139335; aldehyde dehydrogenase family 7 member A1: LOTGIDRAFT_112613.
  Carnosine => L-Histidine. Carnosine + H2O <=> beta-Alanine + L-Histidine (R01166, EC 3.4.13.18). Catalysed by cytosolic nonspecific dipeptidase: LOTGIDRAFT_224093.
  L-Histidine => Histamine. L-Histidine <=> Histamine + CO2 (R01167, EC 4.1.1.22). Catalysed by histidine decarboxylase: LOTGIDRAFT_119964.
  Histamine => Imidazole-4-acetaldehyde. Histamine + Oxygen + H2O <=> Imidazole-4-acetaldehyde + Ammonia + Hydrogen peroxide (R02150, EC 1.4.3.22). Catalysed by diamine oxidase: LOTGIDRAFT_118163, LOTGIDRAFT_118238, LOTGIDRAFT_120790, LOTGIDRAFT_133255, LOTGIDRAFT_137098, LOTGIDRAFT_159693, LOTGIDRAFT_159859, LOTGIDRAFT_224288.
  N-Methylhistamine => Methylimidazole acetaldehyde. N-Methylhistamine + H2O + Oxygen <=> Methylimidazole acetaldehyde + Ammonia + Hydrogen peroxide (R04674, EC 1.4.3.22, 1.4.3.4). Catalysed by monoamine oxidase: LOTGIDRAFT_109903, LOTGIDRAFT_156653, LOTGIDRAFT_190244; diamine oxidase: LOTGIDRAFT_118163, LOTGIDRAFT_118238, LOTGIDRAFT_120790, LOTGIDRAFT_133255, LOTGIDRAFT_137098, LOTGIDRAFT_159693, LOTGIDRAFT_159859, LOTGIDRAFT_224288.
  Carnosine => beta-Alanyl-N(pi)-methyl-L-histidine. S-Adenosyl-L-methionine + Carnosine <=> S-Adenosyl-L-homocysteine + beta-Alanyl-N(pi)-methyl-L-histidine (R02144, EC 2.1.1.22). Catalysed by carnosine N-methyltransferase: LOTGIDRAFT_158828.

## Modules complete in this genome
  Histidine degradation, histidine => N-formiminoglutamate => glutamate (M00045)
